RNA processing > RNA surveillance > exosome complex > EXO9 core complex
Micromonas commoda, MapMan bin assignment (PLAZA 5.0)

Identifier: 16.4.1.1
Parent bin: RNA processing > RNA surveillance > exosome complex
Child terms with annotated genes: RNA processing > RNA surveillance > exosome complex > EXO9 core complex > component RRP40 (1); RNA processing > RNA surveillance > exosome complex > EXO9 core complex > component RRP41 (1); RNA processing > RNA surveillance > exosome complex > EXO9 core complex > component RRP43 (1); RNA processing > RNA surveillance > exosome complex > EXO9 core complex > component RRP45 (1); RNA processing > RNA surveillance > exosome complex > EXO9 core complex > component RRP46 (1); RNA processing > RNA surveillance > exosome complex > EXO9 core complex > component RRP4 (1); RNA processing > RNA surveillance > exosome complex > EXO9 core complex > component CSL4 (1); RNA processing > RNA surveillance > exosome complex > EXO9 core complex > component MTR3/RRP41L (1)

RNA processing > RNA surveillance > exosome complex > EXO9 core complex > component RRP40 (1):
MCO01G631

RNA processing > RNA surveillance > exosome complex > EXO9 core complex > component RRP41 (1):
MCO13G612

RNA processing > RNA surveillance > exosome complex > EXO9 core complex > component RRP43 (1):
- MCO07G362

RNA processing > RNA surveillance > exosome complex > EXO9 core complex > component RRP45 (1):
MCO07G489

RNA processing > RNA surveillance > exosome complex > EXO9 core complex > component RRP46 (1):
- MCO03G324

RNA processing > RNA surveillance > exosome complex > EXO9 core complex > component RRP4 (1):
- MCO01G628

RNA processing > RNA surveillance > exosome complex > EXO9 core complex > component CSL4 (1):
- MCO11G401

RNA processing > RNA surveillance > exosome complex > EXO9 core complex > component MTR3/RRP41L (1):
MCO07G684
